Organism: Utricularia gibba
Source: MapMan bin assignment (PLAZA 5.0)

RDNA chromatin factor (2):
unitig_22.g6359, unitig_749.g13339

RDNA transcriptional regulator (1):
unitig_8.g3549

RDNA transcriptional regulator (2):
unitig_0.g1040, unitig_0.g1042

MapMan bin: Protein biosynthesis > ribosome biogenesis > rRNA biosynthesis > rRNA transcription
Identifier: 17.1.1.1
Parent bin: Protein biosynthesis > ribosome biogenesis > rRNA biosynthesis
Child terms with annotated genes: Protein biosynthesis > ribosome biogenesis > rRNA biosynthesis > rRNA transcription > rDNA chromatin transcription factor (NCL) (2); Protein biosynthesis > ribosome biogenesis > rRNA biosynthesis > rRNA transcription > rDNA transcriptional regulator (NOF1) (1); Protein biosynthesis > ribosome biogenesis > rRNA biosynthesis > rRNA transcription > rDNA transcriptional regulator (MAS2) (2)
